Path2Models BMID000000142508: Steroid biosynthesis
Organism: Candida orthopsilosis (strain 90-125)
23 reactions and 17 genes.
The model assigns no subsystems; reactions are grouped by the KEGG pathway of their KEGG reaction, so a group may be only a fragment of its pathway. Arrows are two-way because the pipeline did not curate directions.

1. R07486, EC 1.14.21.6, 1.3.3.-
   2 H(+) + 5-dehydroavenasterol ⇌ avenasterol  (intracellular)
   Genes: ERG3 [CORT_0B06770]

2. 5alpha-cholest-7-en-3beta-ol, NADH:oxygen 5-oxidoreductase, EC 1.14.21.6
   2 H2O + cholesta-5,7-dien-3beta-ol + NAD(+) ⇌ H(+) + NADH(2-) + dioxygen + 5alpha-cholest-7-en-3beta-ol  (intracellular)
   Genes: ERG3 [CORT_0B06770]

3. 5alpha-cholest-7-en-3beta-ol, NADPH:oxygen 5-oxidoreductase, EC 1.14.21.6, 1.3.3.2
   2 H2O + NADP(+) + cholesta-5,7-dien-3beta-ol ⇌ H(+) + dioxygen + NADPH + 5alpha-cholest-7-en-3beta-ol  (intracellular)
   Genes: ERG3 [CORT_0B06770]

4. sterol,NADPH:oxygen oxidoreductase (14-methyl cleaving), EC 1.14.13.70
   4 H2O + formate + 3 NADP(+) + 4α-methyl-5α-ergosta-8,14,24(28)-trien-3β-ol ⇌ 2 H(+) + obtusifoliol + 3 dioxygen + 3 NADPH  (intracellular)
   Genes: ERG11 [CORT_0E05900]

5. R07509, EC 1.14.13.72
   4 H2O + 4α-carboxy-4β-methyl-5α-cholesta-8,24-dien-3β-ol + 3 NADP(+) ⇌ 2 H(+) + 3 dioxygen + 3 NADPH + 14-demethyllanosterol  (intracellular)
   Genes: ERG25 [CORT_0A01460] or ERG251 [CORT_0E01010]

6. 4,4-dimethyl-5a-cholesta-8,24-dien-3b-ol:NADP+ D14-oxidoreductase, EC 1.3.1.70
   H(+) + 4,4-dimethyl-5alpha-cholesta-8,14,24-trien-3beta-ol + NADPH ⇌ NADP(+) + 14-demethyllanosterol  (intracellular)
   Genes: ERG24 [CORT_0C05300]

7. ergosterol:NADP+ Delta24(24(1))-oxidoreductase, EC 1.3.1.71
   H(+) + ergosta-5,7,22,24(28)-tetraen-3beta-ol + NADPH ⇌ NADP(+) + ergosterol  (intracellular)
   Genes: ERG4 [CORT_0D06470]

8. R07506
   H(+) + ergosta-5,7,22,24(28)-tetraen-3beta-ol + NADPH ⇌ NADP(+) + ergosta-5,7,24(28)-trien-3beta-ol  (intracellular)
   Genes: ERG5 [CORT_0G04140]

9. 5alpha-cholest-7-en-3beta-ol, NAD(P)H:oxygen 5-oxidoreductase, EC 1.14.21.6
   H(+) + ergosta-5,7,24(28)-trien-3beta-ol + NADPH ⇌ NADP(+) + episterol  (intracellular)
   Genes: ERG3 [CORT_0B06770]

10. R07497
   fecosterol ⇌ episterol  (intracellular)
   Genes: ERG2 [CORT_0B11000] or CORT_0D01540

11. R07491, EC 1.14.21.6
   episterol ⇌ ergosta-5,7,24(28)-trien-3beta-ol  (intracellular)
   Genes: ERG3 [CORT_0B06770]

12. R07483, EC 1.3.1.70
   H(+) + NADPH + 4α-methyl-5α-ergosta-8,14,24(28)-trien-3β-ol ⇌ NADP(+) + 4α-methyl-5α-ergosta-8,24-dien-3β-ol  (intracellular)
   Genes: ERG24 [CORT_0C05300]

13. R07494, EC 1.1.1.170
   CO(2) + 3-dehydro-4-methylzymosterol + NADPH ⇌ 4α-carboxy-4β-methyl-5α-cholesta-8,24-dien-3β-ol + NADP(+)  (intracellular)
   Genes: ERG26 [CORT_0E04240]

14. Lanosterol,NADPH:oxygen oxidoreductase (14-methyl cleaving), EC 1.14.13.70
   2 H(+) + 3 dioxygen + lanosterol + 3 NADPH ⇌ 4,4-dimethyl-5alpha-cholesta-8,14,24-trien-3beta-ol + 4 H2O + formate + 3 NADP(+)  (intracellular)
   Genes: ERG11 [CORT_0E05900]

15. 4alpha-methylzymosterol:NADP+ 3-oxidoreductase, EC 1.1.1.270
   H(+) + 3-dehydro-4-methylzymosterol + NADPH ⇌ 4alpha-methylzymosterol + NADP(+)  (intracellular)
   Genes: ERG27 [CORT_0A01630]

16. presqualene-diphosphate diphosphate-lyase (reducing, squalene-forming), EC 1.3.1.-, 1.3.1.96, 2.5.1.21
   H(+) + presqualene diphosphate + NADPH ⇌ diphosphate(3-) + squalene + NADP(+)  (intracellular)
   Genes: ERG9 [CORT_0C06180]

17. squalene,NADPH:oxygen oxidoreductase (2,3-epoxidizing), EC 1.14.13.132, 1.14.99.7
   H(+) + squalene + dioxygen + NADPH ⇌ (S)-2,3-epoxysqualene + H2O + NADP(+)  (intracellular)
   Genes: ERG1 [CORT_0A09800]

18. (S)-2,3-Epoxysqualene mutase (cyclizing, lanosterol-forming), EC 5.4.99.7
   (S)-2,3-epoxysqualene ⇌ lanosterol  (intracellular)
   Genes: ERG7 [CORT_0A05450]

19. farnesyl-diphosphate:farnesyl-diphosphate farnesyltransferase, EC 2.5.1.-, 2.5.1.103, 2.5.1.21, 2.5.1.96
   2 Farnesyl diphosphate ⇌ diphosphate(3-) + presqualene diphosphate  (intracellular)
   Genes: ERG9 [CORT_0C06180]

20. R07481, EC 2.1.1.41
   H(+) + S-adenosyl-L-homocysteine + 24-methylenecycloartanol ⇌ cycloartenol + S-adenosyl-L-methionine  (intracellular)
   Genes: ERG6 [CORT_0C04430]

21. S-Adenosyl-L-methionine:zymosterol C-methyltransferase, EC 2.1.1.41
   H(+) + fecosterol + S-adenosyl-L-homocysteine ⇌ S-adenosyl-L-methionine + zymosterol  (intracellular)
   Genes: ERG6 [CORT_0C04430]

22. cholesterol ester acylhydrolase, EC 3.1.1.13
   H2O + cholesterol ester ⇌ cholesterol + fatty acid anion  (intracellular)
   Genes: CORT_0D06530

23. Acyl-CoA:cholesterol O-acyltransferase, EC 2.3.1.26
   cholesterol + acyl-CoA ⇌ CoA + cholesterol ester  (intracellular)
   Genes: ARE2 [CORT_0C06130]

Genes: ERG3, ERG4, ERG5, ERG2, CORT_0D01540, ERG11, ERG24, ERG6, ERG7, ERG26, ERG25, ERG251, ERG27, CORT_0D06530, ARE2, ERG9, ERG1